4 hydroxyphenylacetate catabolism in Xylophilus ampelinus CCH5 B3
Subsystem of EMBL GEMs Xylophilus ampelinus CCH5 B3, a genome-scale metabolic model of Xylophilus ampelinus CCH5 B3. It holds 6 reactions and 9 genes.
The model file names no subsystems; reactions are grouped by the subsystem or pathway that their identifiers have in BiGG, VMH, KEGG or MetaCyc, so a group may be only a fragment of its pathway.

1. 3 4 dihydroxyphenylacetate 2 3 dioxygenase (DHPDO), EC 1.13.11.15
   O2 + 3-4-Dihydroxyphenylacetate -> H+ + 2-Hydroxy-5-carboxymethylmuconate-Semialdehyde  (cytosol)
   Genes: WP_066123715.1

2. 4 carboxy 2 hydroxymuconate 6 semialdehyde dehydrogenase (CMCMSAD), EC 1.2.1.60
   H2O + Nicotinamide adenine dinucleotide + 2-Hydroxy-5-carboxymethylmuconate-Semialdehyde -> 2 H+ + Nicotinamide adenine dinucleotide - reduced + 5-Carboxymethyl-2-hydroxymuconate  (cytosol)
   Genes: WP_066123713.1

3. 5 carboxymethyl 2 hydroxymuconate delta isomerase (CMHMI), EC 5.3.3.10
   5-Carboxymethyl-2-hydroxymuconate -> 5-Carboxy-2-oxohept-3-enedioate  (cytosol)
   Genes: WP_066118003.1

4. 5 carboxy 2 oxohept 3 enedioate decarboxylation (OPTCCL)
   H+ + 5-Carboxy-2-oxohept-3-enedioate -> CO2 + 2-Hydroxyhepta-2-4-dienedioate  (cytosol)
   Genes: WP_066120563.1 or WP_066123707.1

5. 2hh24dd hydratase (2HH24DDH)
   H2O + 2-Hydroxyhepta-2-4-dienedioate -> 4-Hydroxy-2-ketopimelate  (cytosol)
   Genes: WP_066118005.1 or WP_066123179.1

6. 4h2kpi Lyase (4H2KPILY), EC 4.1.2.52
   4-Hydroxy-2-ketopimelate -> Pyruvate + Succinic semialdehyde  (cytosol)
   Genes: WP_066118007.1 or WP_066122768.1